AGORA2 Clostridium baratii 796 15: Exchange/demand reaction
Organism: Clostridium baratii 796 15
141 reactions and 108 genes.

reaction | equation | compartment | EC | gene rule | PMID
Demand for ATP, Cytosolic | ATP + Water => ADP + proton + hydrogenphosphate | cytosol | - | - | -
DNA replication | => DNA replication | cytosol | - | A1M12_RS08305 and A1M12_RS03985 and A1M12_RS10285 and A1M12_RS05500 and unknown gene and A1M12_RS14500 and (A1M12_RS09495 or A1M12_RS04090 or A1M12_RS11210 or A1M12_RS01265) and A1M12_RS14505 and A1M12_RS09135 and A1M12_RS11540 and A1M12_RS08925 and unknown gene and A1M12_RS11045 and (A1M12_RS06880 or A1M12_RS10690) and A1M12_RS03965 and A1M12_RS08300 and A1M12_RS03960 and A1M12_RS03990 and unknown gene and A1M12_RS05505 and A1M12_RS08995 and A1M12_RS00150 and A1M12_RS14720 | -
Protein biosynthesis | => Protein biosynthesis | cytosol | - | A1M12_RS00930 and unknown gene and A1M12_RS08915 and A1M12_RS07650 and A1M12_RS04810 and A1M12_RS03995 and A1M12_RS04830 and A1M12_RS05205 and A1M12_RS14725 and (A1M12_RS05795 or A1M12_RS09905) and A1M12_RS00490 and A1M12_RS04950 and unknown gene and (A1M12_RS12700 or A1M12_RS13765) and A1M12_RS04835 and (A1M12_RS04820 or A1M12_RS13005) and A1M12_RS04955 and A1M12_RS04890 and A1M12_RS04925 and A1M12_RS04920 and A1M12_RS04880 and A1M12_RS00395 and A1M12_RS04905 and A1M12_RS10380 and A1M12_RS04825 and A1M12_RS04965 and A1M12_RS09125 and unknown genes and A1M12_RS09900 and A1M12_RS04110 and A1M12_RS08975 and A1M12_RS04865 and A1M12_RS05055 and A1M12_RS09535 and A1M12_RS01585 and A1M12_RS04780 and A1M12_RS04900 and A1M12_RS14800 and A1M12_RS04895 and A1M12_RS03725 and A1M12_RS00080 and A1M12_RS08955 and (A1M12_RS12730 or A1M12_RS02425) and A1M12_RS04885 and A1M12_RS05045 and A1M12_RS04870 and A1M12_RS03180 and A1M12_RS04930 and unknown gene and A1M12_RS05075 and A1M12_RS00045 and A1M12_RS04785 and A1M12_RS09020 and A1M12_RS05455 and A1M12_RS04940 and A1M12_RS08815 and A1M12_RS03190 and A1M12_RS04910 and A1M12_RS00260 and A1M12_RS09355 and A1M12_RS04915 and A1M12_RS05050 and A1M12_RS09360 and A1M12_RS09080 and A1M12_RS04960 and A1M12_RS04935 and A1M12_RS12790 and A1M12_RS04945 and A1M12_RS09380 and A1M12_RS04085 and A1M12_RS09385 and A1M12_RS05025 and A1M12_RS04095 and unknown gene and A1M12_RS04875 and A1M12_RS05070 | -
RNA transcription | => RNA transcription | cytosol | - | A1M12_RS05060 and A1M12_RS00875 and unknown gene and A1M12_RS04000 and A1M12_RS08855 and A1M12_RS10280 and unknown genes and A1M12_RS08960 and A1M12_RS04815 and unknown gene and A1M12_RS05065 and A1M12_RS09005 | -
Boundary reactions, cytosol, leaves the system: 2-(Hydroxymethyl)phenol; 4-Hydroxy-benzyl alcohol; 5-deoxyribose; Hydroquinone; teichuronic acid (GlcA + GalNac, 45 repeating unit).
Boundary reactions, cytosol, both ways: 4,5-dihydroxy-2,3-pentanedione; Produced biomass; Peptidoglycan polymer (n-1 subunits).
Boundary reactions, extracellular space, both ways: 1,2-Diacyl-sn-glycerol (dioctadecanoyl, n-C18:0); 1,5-Diaminopentane; meso-2,6-Diaminoheptanedioate; 4-Aminobutanoate; L-cysteate(1-); Acetate; Acetaldehyde; N-acetyl-D-glucosamine; Adenosylcobalamin; L-alanine; L-alanyl-L-aspartate; L-alanyl-L-glutamine; L-alanyl-L-glutamate; L-alanylglycine; L-alanyl-L-histidine; L-alanyl-L-leucine; L-alanyl-L-threonine; L-arabinose; Arbutin; L-arginine; L-aspartate; Biotin; Butyrate; butanesulfonate; calcium(2+); Cob(I)alamin; Cob(II)alamin; Cadmium; cellobiose; L-cysteinylglycine; Chloride; Carbon dioxide; Co2+; chromate; Cu2+; 2-deoxy-D-ribose; Ethanolamine; ethanesulfonate; Ethanol; Fe2+; Fe3+; Ferrichrome; Folate; Formate; D-Fructose; Fumarate; D-Galactose; galactitol; D-Glucosamine; D-glucose; L-glutamate; Glycyl-L-asparagine; Glycyl-L-aspartate; glycine betaine; Glycerol; Glycerol 3-phosphate; Gly-Cys; Glycyl-L-glutamine; Glycyl-L-glutamate; Glycylleucine; Glycyl-L-methionine; Glycylphenylalanine; Glycylproline; Glycyl-L-tyrosine; proton; Hydrogen; Water; hexanesulfonate; Hg2+; Hypoxanthine; L-isoleucine; Isethionic acid; potassium; D-lactate; L-lactate; Lactose; L-leucine; L-lysine; Maltose; D-Mannose; mannotriose (beta-1,4); Melibiose; D-Methionine; L-methionine; L-methionyl-L-alanine; L-methionine-R-sulfoxide; L-Methionine Sulfoxide; magnesium; Mn2+; D-Mannitol; 3-(n-Morpholino)Propanesulfonic Acid; Menaquinone 7; methanesulfonate; Sodium; Nicotinate; Ammonium; Nitrate; O2; Ornithine; Lead; L-phenylalanine; Protoheme; hydrogenphosphate; (R)-Pantothenate; Propionate; Diphosphate; L-proline; Putrescine; D-ribose; Riboflavin; Salicin; D-glucitol; L-serine; Siroheme; sulfate; Spermidine; Stachyose; Succinate; Sucrose; sulfoacetate; Taurine; Thiamin; L-threonine; Trehalose; L-tryptophan; L-tyrosine; uracil; L-valine; Zinc.

Genes: A1M12_RS08305, A1M12_RS03985, A1M12_RS10285, A1M12_RS05500, A1M12_RS14500, A1M12_RS09495, A1M12_RS04090, A1M12_RS11210, A1M12_RS01265, A1M12_RS14505, A1M12_RS09135, A1M12_RS11540, A1M12_RS08925, A1M12_RS11045, A1M12_RS06880, A1M12_RS10690, A1M12_RS03965, A1M12_RS08300, A1M12_RS03960, A1M12_RS03990, A1M12_RS05505, A1M12_RS08995, A1M12_RS00150, A1M12_RS14720, A1M12_RS00930, A1M12_RS08915, A1M12_RS07650, A1M12_RS04810, A1M12_RS03995, A1M12_RS04830, A1M12_RS05205, A1M12_RS14725, A1M12_RS05795, A1M12_RS09905, A1M12_RS00490, A1M12_RS04950, A1M12_RS12700, A1M12_RS13765, A1M12_RS04835, A1M12_RS04820, A1M12_RS13005, A1M12_RS04955, A1M12_RS04890, A1M12_RS04925, A1M12_RS04920, A1M12_RS04880, A1M12_RS00395, A1M12_RS04905, A1M12_RS10380, A1M12_RS04825, A1M12_RS04965, A1M12_RS09125, A1M12_RS09900, A1M12_RS04110, A1M12_RS08975, A1M12_RS04865, A1M12_RS05055, A1M12_RS09535, A1M12_RS01585, A1M12_RS04780, A1M12_RS04900, A1M12_RS14800, A1M12_RS04895, A1M12_RS03725, A1M12_RS00080, A1M12_RS08955, A1M12_RS12730, A1M12_RS02425, A1M12_RS04885, A1M12_RS05045, A1M12_RS04870, A1M12_RS03180, A1M12_RS04930, A1M12_RS05075, A1M12_RS00045, A1M12_RS04785, A1M12_RS09020, A1M12_RS05455, A1M12_RS04940, A1M12_RS08815, A1M12_RS03190, A1M12_RS04910, A1M12_RS00260, A1M12_RS09355, A1M12_RS04915, A1M12_RS05050, A1M12_RS09360, A1M12_RS09080, A1M12_RS04960, A1M12_RS04935, A1M12_RS12790, A1M12_RS04945, A1M12_RS09380, A1M12_RS04085, A1M12_RS09385, A1M12_RS05025, A1M12_RS04095, A1M12_RS04875, A1M12_RS05070, A1M12_RS05060, A1M12_RS00875, A1M12_RS04000, A1M12_RS08855, A1M12_RS10280, A1M12_RS08960, A1M12_RS04815, A1M12_RS05065, A1M12_RS09005